Pathway: Arginine and proline metabolism - Paraglaciecola sp. T6c
KEGG pathway pat00330
Organism: Paraglaciecola sp. T6c (Prokaryotes > Bacteria > other Gammaproteobacteria > Paraglaciecola)
Derived from the reference map by orthology, which does not show that the pathway is active here.
Class: Metabolism > Amino acid metabolism

Proline biosynthesis, glutamate => proline (module M00015, complete in this genome):
1) L-Glutamate => L-Glutamyl 5-phosphate. ATP + L-Glutamate <=> ADP + L-Glutamyl 5-phosphate (R00239, EC 2.7.2.11). Catalysed by glutamate 5-kinase: Patl_4146, Patl_4269.
2) L-Glutamyl 5-phosphate => L-Glutamate 5-semialdehyde. L-Glutamate 5-semialdehyde + Orthophosphate + NADP+ <=> L-Glutamyl 5-phosphate + NADPH + H+ (R03313, EC 1.2.1.41). Catalysed by glutamate-5-semialdehyde dehydrogenase: Patl_4145, Patl_4268.
3) L-Glutamate 5-semialdehyde <=> (S)-1-Pyrroline-5-carboxylate. L-Glutamate 5-semialdehyde <=> (S)-1-Pyrroline-5-carboxylate + H2O (R03314). Non-enzymatic.
4) (S)-1-Pyrroline-5-carboxylate <=> L-Proline. L-Proline + NADP+ <=> (S)-1-Pyrroline-5-carboxylate + NADPH + H+ (R01251, EC 1.5.1.2). Catalysed by pyrroline-5-carboxylate reductase: Patl_3719.

GABA biosynthesis, eukaryotes, putrescine => GABA (module M00135, complete in this genome):
1) Putrescine => N-Acetylputrescine. Reaction R01156. No gene is listed for this step.
2) N-Acetylputrescine => N4-Acetylaminobutanal. N-Acetylputrescine + H2O + Oxygen <=> N4-Acetylaminobutanal + Ammonia + Hydrogen peroxide (R04025, EC 1.4.3.4). Catalysed by monoamine oxidase: Patl_1720.
3) N4-Acetylaminobutanal => 4-Acetamidobutanoate. N4-Acetylaminobutanal + NAD+ + H2O <=> 4-Acetamidobutanoate + NADH + H+ (R05050, EC 1.2.1.3). Catalysed by aldehyde dehydrogenase (NAD+): Patl_3760.
4) 4-Acetamidobutanoate => 4-Aminobutanoate. Reaction R01987. No gene is listed for this step.

Proline degradation, proline => glutamate (module M00970, complete in this genome):
1) L-Proline => (S)-1-Pyrroline-5-carboxylate. L-Proline + Quinone <=> (S)-1-Pyrroline-5-carboxylate + Hydroquinone (R01253, EC 1.5.5.2). Catalysed by RHH-type transcriptional regulator, proline utilization regulon repressor / proline dehydrogenase / delta 1-pyrroline-5-carboxylate dehydrogenase: Patl_2218.
2) (S)-1-Pyrroline-5-carboxylate <=> L-Glutamate 5-semialdehyde. L-Glutamate 5-semialdehyde <=> (S)-1-Pyrroline-5-carboxylate + H2O (R03314). Non-enzymatic.
3) L-Glutamate 5-semialdehyde => L-Glutamate. L-Glutamate 5-semialdehyde + NADP+ + H2O <=> L-Glutamate + NADPH + H+ (R13148, EC 1.2.1.88). Catalysed by RHH-type transcriptional regulator, proline utilization regulon repressor / proline dehydrogenase / delta 1-pyrroline-5-carboxylate dehydrogenase: Patl_2218.

Arginine succinyltransferase pathway, arginine => glutamate (module M00879, partly present):
1) L-Arginine => N2-Succinyl-L-arginine. Succinyl-CoA + L-Arginine <=> CoA + N2-Succinyl-L-arginine (R00832, EC 2.3.1.109). Catalysed by arginine N-succinyltransferase: Patl_0164, Patl_0650.
2) N2-Succinyl-L-arginine => N2-Succinyl-L-ornithine. N2-Succinyl-L-arginine + 2 H2O <=> N2-Succinyl-L-ornithine + CO2 + 2 Ammonia (R04189, EC 3.5.3.23). Catalysed by succinylarginine dihydrolase: Patl_2357.
3) N2-Succinyl-L-ornithine => N-Succinyl-L-glutamate 5-semialdehyde. Reaction R04217. No gene is listed for this step.
4) N-Succinyl-L-glutamate 5-semialdehyde => N-Succinyl-L-glutamate. N-Succinyl-L-glutamate 5-semialdehyde + NAD+ + H2O <=> N-Succinyl-L-glutamate + NADH + H+ (R05049, EC 1.2.1.71). Catalysed by succinylglutamic semialdehyde dehydrogenase: Patl_0649.
5) N-Succinyl-L-glutamate => L-Glutamate. N-Succinyl-L-glutamate + H2O <=> L-Glutamate + Succinate (R00411, EC 3.5.1.96). Catalysed by succinylglutamate desuccinylase: Patl_2195.

Further reactions:
  L-Arginine => Agmatine. L-Arginine <=> Agmatine + CO2 (R00566, EC 4.1.1.19). Catalysed by arginine decarboxylase: Patl_3873.
  (S)-1-Pyrroline-5-carboxylate <=> L-Proline. L-Proline + NAD+ <=> (S)-1-Pyrroline-5-carboxylate + NADH + H+ (R01248, EC 1.5.1.2). Catalysed by pyrroline-5-carboxylate reductase: Patl_3719.
  4-Guanidinobutanamide => 4-Guanidinobutanoate. 4-Guanidinobutanamide + H2O <=> 4-Guanidinobutanoate + Ammonia (R03180, EC 3.5.1.4). Catalysed by amidase: Patl_2055, Patl_3426.
  N-Carbamoylputrescine => Putrescine. N-Carbamoylputrescine + H2O <=> Putrescine + CO2 + Ammonia (R01152, EC 3.5.1.53). Catalysed by N-carbamoylputrescine amidase: Patl_3965.
  4-Aminobutyraldehyde => 4-Aminobutanoate. 4-Aminobutyraldehyde + NADP+ + H2O <=> 4-Aminobutanoate + NADPH + H+ (R01986, EC 1.2.1.3). Catalysed by aldehyde dehydrogenase (NAD+): Patl_3760.
  4-Aminobutyraldehyde => 4-Aminobutanoate. 4-Aminobutyraldehyde + NAD+ + H2O <=> 4-Aminobutanoate + NADH + H+ (R02549, EC 1.2.1.3). Catalysed by aldehyde dehydrogenase (NAD+): Patl_3760.
  Putrescine => N-Acetylputrescine. Acetyl-CoA + Putrescine <=> CoA + N-Acetylputrescine (R01154, EC 2.3.1.57). Catalysed by diamine N-acetyltransferase: Patl_0928.
  Agmatine => N1-[(S)-3-amino-3-carboxypropyl]agmatine. N1-[(S)-3-amino-3-carboxypropyl]agmatine + NADP+ + H2O <=> Agmatine + L-Aspartate 4-semialdehyde + NADPH + H+ (R13291, EC 1.5.1.55). Catalysed by carboxyaminopropylagmatine dehydrogenase: Patl_0748.
  N1-[(S)-3-amino-3-carboxypropyl]agmatine => N1-(3-Aminopropyl)agmatine. N1-[(S)-3-amino-3-carboxypropyl]agmatine <=> N1-(3-Aminopropyl)agmatine + CO2 (R13284, EC 4.1.1.127). Catalysed by carboxyaminopropylagmatine decarboxylase: Patl_0747.
  Creatinine => N-Methylhydantoin. Creatinine + H2O <=> N-Methylhydantoin + Ammonia (R02922, EC 3.5.4.21). Catalysed by cytosine/creatinine deaminase: Patl_3869.
  L-Glutamate 5-semialdehyde => L-Glutamate. L-Glutamate 5-semialdehyde + NAD+ + H2O <=> L-Glutamate + NADH + H+ (R00245, EC 1.2.1.88). Catalysed by RHH-type transcriptional regulator, proline utilization regulon repressor / proline dehydrogenase / delta 1-pyrroline-5-carboxylate dehydrogenase: Patl_2218.
  (S)-1-Pyrroline-5-carboxylate => L-Glutamate. (S)-1-Pyrroline-5-carboxylate + NAD+ + 2 H2O <=> L-Glutamate + NADH + H+ (R00707, EC 1.2.1.88). Catalysed by RHH-type transcriptional regulator, proline utilization regulon repressor / proline dehydrogenase / delta 1-pyrroline-5-carboxylate dehydrogenase: Patl_2218.
  L-1-Pyrroline-3-hydroxy-5-carboxylate => Hydroxyproline. Hydroxyproline + NAD+ <=> L-1-Pyrroline-3-hydroxy-5-carboxylate + NADH + H+ (R03291, EC 1.5.1.2). Catalysed by pyrroline-5-carboxylate reductase: Patl_3719.
  L-1-Pyrroline-3-hydroxy-5-carboxylate => Hydroxyproline. Hydroxyproline + NADP+ <=> L-1-Pyrroline-3-hydroxy-5-carboxylate + NADPH + H+ (R03293, EC 1.5.1.2). Catalysed by pyrroline-5-carboxylate reductase: Patl_3719.
  L-4-Hydroxyglutamate semialdehyde => L-erythro-4-Hydroxyglutamate. L-erythro-4-Hydroxyglutamate + NADH + H+ <=> L-4-Hydroxyglutamate semialdehyde + NAD+ + H2O (R05051, EC 1.2.1.88). Catalysed by RHH-type transcriptional regulator, proline utilization regulon repressor / proline dehydrogenase / delta 1-pyrroline-5-carboxylate dehydrogenase: Patl_2218.
  L-erythro-4-Hydroxyglutamate => (4R)-4-Hydroxy-2-oxoglutarate. L-erythro-4-Hydroxyglutamate + 2-Oxoglutarate <=> (4R)-4-Hydroxy-2-oxoglutarate + L-Glutamate (R05052, EC 2.6.1.1). Catalysed by aspartate aminotransferase: Patl_4016.
  L-erythro-4-Hydroxyglutamate => (4R)-4-Hydroxy-2-oxoglutarate. D-Aspartate + (4R)-4-Hydroxy-2-oxoglutarate <=> Oxaloacetate + L-erythro-4-Hydroxyglutamate (R05053, EC 2.6.1.21). Catalysed by D-alanine transaminase: Patl_4024.
  L-1-Pyrroline-3-hydroxy-5-carboxylate => L-erythro-4-Hydroxyglutamate. L-1-Pyrroline-3-hydroxy-5-carboxylate + NAD+ + 2 H2O <=> L-erythro-4-Hydroxyglutamate + NADH + H+ (R04444, EC 1.2.1.88). Catalysed by RHH-type transcriptional regulator, proline utilization regulon repressor / proline dehydrogenase / delta 1-pyrroline-5-carboxylate dehydrogenase: Patl_2218.
  L-1-Pyrroline-3-hydroxy-5-carboxylate => L-erythro-4-Hydroxyglutamate. L-1-Pyrroline-3-hydroxy-5-carboxylate + NADP+ + 2 H2O <=> L-erythro-4-Hydroxyglutamate + NADPH + H+ (R04445, EC 1.2.1.88). Catalysed by RHH-type transcriptional regulator, proline utilization regulon repressor / proline dehydrogenase / delta 1-pyrroline-5-carboxylate dehydrogenase: Patl_2218.
  D-Proline => 1-Pyrroline-2-carboxylate. D-Proline + Oxygen <=> 1-Pyrroline-2-carboxylate + Hydrogen peroxide (R02894, EC 1.4.3.3). Catalysed by D-amino-acid oxidase: Patl_3809.
  Peptide => L-Proline. Peptide + H2O <=> L-Proline + Peptide (R00135, EC 3.4.11.5). Catalysed by proline iminopeptidase: Patl_3951.

Modules complete in this genome:
  GABA biosynthesis, eukaryotes, putrescine => GABA (M00135)
  Proline biosynthesis, glutamate => proline (M00015)
  Proline degradation, proline => glutamate (M00970)
